Organism: Trifolium pratense
Source: RedcloverCyc enzyme list, placed on PMN pathways by enzyme name (computationally predicted pathway/genome database)

Reaction steps:
1. a tRNAglu + L-glutamate + ATP => an L-glutamyl-[tRNAGlu] + diphosphate + AMP (EC 6.1.1.17)
   no enzyme is linked to this step in the database
2. an L-glutamyl-[tRNAGlu] + NADPH + H+ => (S)-4-amino-5-oxopentanoate + NADP+ + a tRNAglu (EC 1.2.1.70)
   enzyme: glutamyl-tRNA reductase, encoded by TP57577_TGAC_V2_GENE16913, TP57577_TGAC_V2_GENE27034
3. (S)-4-amino-5-oxopentanoate => 5-aminolevulinate (EC 5.4.3.8)
   enzyme: glutamate-1-semialdehyde aminotransferase, encoded by TP57577_TGAC_V2_GENE38501
4. 2 5-aminolevulinate => H+ + 2 H2O + porphobilinogen (EC 4.2.1.24)
   enzyme: porphobilinogen synthase, encoded by TP57577_TGAC_V2_GENE16047, TP57577_TGAC_V2_GENE35178, TP57577_TGAC_V2_GENE20499
5. 4 porphobilinogen + H2O => preuroporphyrinogen + 4 ammonium (EC 2.5.1.61)
   enzyme: hydroxymethylbilane synthase, encoded by TP57577_TGAC_V2_GENE13755, TP57577_TGAC_V2_GENE11683
6. preuroporphyrinogen => uroporphyrinogen-III + H2O (EC 4.2.1.75)
   enzyme: uroporphyrinogen-III synthase, encoded by TP57577_TGAC_V2_GENE10521
7. uroporphyrinogen-III + 4 H+ => coproporphyrinogen III + 4 CO2 (EC 4.1.1.37)
   enzyme: uroporphyrinogen decarboxylase, encoded by TP57577_TGAC_V2_GENE13952, TP57577_TGAC_V2_GENE31621
8. coproporphyrinogen III + dioxygen + 2 H+ => protoporphyrinogen IX + 2 CO2 + 2 H2O (EC 1.3.3.3)
   enzyme: coproporphyrinogen III oxidase, encoded by TP57577_TGAC_V2_GENE35901
9. protoporphyrinogen IX + 3 dioxygen => protoporphyrin IX + 3 hydrogen peroxide (EC 1.3.3.4)
   enzyme: protoporphyrinogen oxidase, encoded by TP57577_TGAC_V2_GENE38344, TP57577_TGAC_V2_GENE3061
10. protoporphyrin IX + Fe2+ => protoheme + 2 H+ (EC 4.98.1.1; location: periplasm (sensu Gram-negative Bacteria), cytosol)
   enzyme: ferrochelatase, encoded by TP57577_TGAC_V2_GENE3588, TP57577_TGAC_V2_GENE12901, TP57577_TGAC_V2_GENE28696

Genes (17): TP57577_TGAC_V2_GENE16913, TP57577_TGAC_V2_GENE27034, TP57577_TGAC_V2_GENE38501, TP57577_TGAC_V2_GENE16047, TP57577_TGAC_V2_GENE35178, TP57577_TGAC_V2_GENE20499, TP57577_TGAC_V2_GENE13755, TP57577_TGAC_V2_GENE11683, TP57577_TGAC_V2_GENE10521, TP57577_TGAC_V2_GENE13952, TP57577_TGAC_V2_GENE31621, TP57577_TGAC_V2_GENE35901, TP57577_TGAC_V2_GENE38344, TP57577_TGAC_V2_GENE3061, TP57577_TGAC_V2_GENE3588, TP57577_TGAC_V2_GENE12901, TP57577_TGAC_V2_GENE28696

The pathway described above is: superpathay of heme b biosynthesis from glutamate

Identifier: PWY-5918
Pathway class: Heme b Biosynthesis
Sub-pathways: heme b biosynthesis I (aerobic); tetrapyrrole biosynthesis I (from glutamate)
Linked pathways: L-glutamate -> L-glutamate Biosynthesis
Evidence in the reference record: computational

Summary (from the reference record of this pathway):
Heme (protoheme, heme b) is an iron-containing prosthetic group found in many essential proteins including cytochromes and heme-containing globins. In addition to its role in oxidative metabolism, heme also functions as a regulatory molecule in transcription, translation, protein targeting, protein stability, and cellular differentiation. Heme is a porphyrin member of the cyclic tetrapyrroles. Even though it is biosynthesized as protoheme, different derivatives of protoheme can be formed that differ in modifications to the porphyrin ring, including how it is bound to the protein, such as heme o, heme a, heme c, and heme d. The protoheme biosynthetic pathway shown here is found in some bacteria (including Escherichia coli), archaea, and plants. In these organisms the tetrapyrrole biosynthesis pathway starts with glutamate (see above and tetrapyrrole biosynthesis I (from glutamate)). In many other organisms, including animals, fungi, apicomplexan protozoa (such as the malaria parasite Plasmodium falciparum [PMID 15144063]), and members of the α-proteobacteria, the tetrapyrrole biosynthesis pathway starts with glycine and succinyl-CoA. Both the glycine and glutamate pathways are present in the chloroplast-containing Euglena gracilis (reviewed in [PMID 13680202, 15576047, 12051904, 16093570]).
